Entner-Doudoroff pathway in Treponema pallidum sub pallidum Sea 81-4

Genome GCF_000604125.1 (Spirochaetota); 1 of 1 orthologous groups present.

- Eda, 2-keto-3-deoxy-6-phosphogluconate aldolase (COG0800; EC 4.1.2.14): TPSEA814_RS02810 (WP_010882015.1, 210 aa)
